# Phenylalanine, tyrosine and tryptophan biosynthesis - Bidens hawaiensis
KEGG pathway bhw00400
Organism: Bidens hawaiensis (Eukaryotes > Plants > Eudicots > Daisy family)
The steps and any description are KEGG's general ones. This genome's genes are matched to them by orthology.
Only part of this genome's gene assignments is listed here.
Class: Metabolism > Amino acid metabolism

[Reactions]
- 3-Dehydroquinate <=> 3-Dehydroshikimate. 3-Dehydroquinate <=> 3-Dehydroshikimate + H2O (R03084, EC 4.2.1.10). Catalysed by 3-dehydroquinate dehydratase / shikimate dehydrogenase: 143539064, 143539642, 143543289, 143561552, 143587644, 143593320, 143594636, 143620550.
- 3-Dehydroshikimate <=> Shikimate. Shikimate + NADP+ <=> 3-Dehydroshikimate + NADPH + H+ (R02413, EC 1.1.1.25). Catalysed by 3-dehydroquinate dehydratase / shikimate dehydrogenase: 143539064, 143539642, 143543289, 143561552, 143587644, 143593320, 143594636, 143620550.
- N-(5-Phospho-D-ribosyl)anthranilate <=> 1-(2-Carboxyphenylamino)-1-deoxy-D-ribulose 5-phosphate (R03509, EC 5.3.1.24). Catalysed by phosphoribosylanthranilate isomerase: 143542220.
- Chorismate <=> Prephenate (R01715, EC 5.4.99.5). Catalysed by chorismate mutase: 143548444, 143590382, 143595557, 143628815.
- Phenylpyruvate <=> L-Phenylalanine. L-Phenylalanine + 2-Oxoglutarate <=> Phenylpyruvate + L-Glutamate (R00694, EC 2.6.1.1). Catalysed by aspartate aminotransferase, chloroplastic: 143542598.
- 3-(4-Hydroxyphenyl)pyruvate <=> L-Tyrosine. L-Tyrosine + 2-Oxoglutarate <=> 3-(4-Hydroxyphenyl)pyruvate + L-Glutamate (R00734, EC 2.6.1.1). Catalysed by aspartate aminotransferase, chloroplastic: 143542598.

[Modules complete in this genome]
- Shikimate pathway, phosphoenolpyruvate + erythrose-4P => chorismate (M00022)
- Tryptophan biosynthesis, chorismate => tryptophan (M00023)
